A KEGG organism pathway
Organism: Legionella longbeachae (Prokaryotes > Bacteria > other Gammaproteobacteria > Legionella)
Derived from the reference map by orthology, which does not show that the pathway is active here.

Interactions and regulation (reference wiring, genes placed by orthology):
- Key: -> activation, -| inhibition, => induced expression, =| repressed expression, --- binding, -+- dissociation, ..> indirect effect, -/- lost interaction, ... state change.
- Capsular polysaccharide is linked to the complex of ctrC + ctrD + ctrB (relation type not given)
- Spermidine/Putrescine is linked to the complex of potA + potB + potC + potD (relation type not given)
- Lipoprotein is linked to the complex of lolD + lolE (relation type not given)
- Lipopolysaccharide is linked to the complex of lptB + LLO_0423 [lptG] + LLO_0422 [lptF] (relation type not given)
- Heme is linked to the complex of ccmA + ccmB + ccmC (relation type not given)
- D-Methionine is linked to the complex of metN + metI + metQ (relation type not given)
- Phospholipid is linked to the complex of yrbF/LLO_2090 [mlaF] + yrbE/LLO_2091 [mlaE] + LLO_2019 [mlaC] + yrbD/LLO_2089 [mlaD] + LLO_2018 [mlaB] (relation type not given)
- Zinc cation is linked to the complex of LLO_2971 [znuC] + LLO_2970 [znuB] (relation type not given)
- sn-Glycerol 3-phosphate is linked to the complex of ugpC + ugpE + ugpA + ugpB (relation type not given)

Genes:
- potD (LLO_2583): putative spermidine/putrescine-binding periplasmic protein precursor potD (SPBP) [K11069]
- potC (LLO_2584): putative spermidine/putrescine transport system permease protein potC. [K11070]
- potB (LLO_2585): putative spermidine/putrescine transport system permease protein PotB [K11071]
- potA (LLO_2586): putative spermidine/putrescine transport system ATP-binding protein PotA [K11072; EC 7.6.2.11]
- LLO_2019: putative unknown protein [K07323]
- yrbD (LLO_2020): toluene transporter subunit: membrane component of ABC superfamily [K02067]
- LLO_2089: Mammalian cell entry related domain protein [K02067]
- yrbE (LLO_2021): toluene transporter subunit: membrane component of ABC superfamily [K02066]
- LLO_2091: putative ABC transporter permease protein [K02066]
- LLO_2018: putative anti-anti-sigma factor [K07122]
- yrbF (LLO_2022): toluene transporter subunit: ATP-binding component of ABC superfamily [K02065]
- LLO_2090: putative ABC transporter ATP-binding protein [K02065]
- ugpB (LLO_0607): putative glycerol-3-phosphate-binding periplasmic protein precursor [K05813]
- ugpA (LLO_2263): glycerol-3-phosphate transporter subunit; membrane component of ABC superfamily [K05814]
- ugpE (LLO_2262): glycerol-3-phosphate transporter subunit; membrane component of ABC superfamily [K05815]
- ugpC (LLO_2261): glycerol-3-phosphate transporter subunit; ATP-binding component of ABC superfamily [K05816; EC 7.6.2.10]
- metQ (LLO_1069): DL-methionine transporter subunit; periplasmic-binding component of ABC superfamily [K02073]
- metI (LLO_1070): DL-methionine transporter subunit; membrane component protein of ABC superfamily [K02072]
- metN (LLO_1071): DL-methionine transporter subunit; ATP-binding component of ABC superfamily [K02071]
- LLO_2970: putative ABC transporter, permease component [K09816]
- LLO_2971: putative ABC transporter ATP-binding protein [K09817; EC 7.2.2.20]
- ctrB (LLO_3152): Capsule polysaccharide export inner-membrane protein ctrB [K10107]
- ctrC (LLO_3151): Capsule polysaccharide export inner-membrane protein ctrC [K09688]
- ctrD (LLO_3150): Capsule polysaccharide export ATP-binding protein ctrD (Capsular-polysaccharide-transporting ATPase) [K09689; EC 7.6.2.12]
- lolE (LLO_0593): outer membrane-specific lipoprotein transporter subunit; membrane component of ABC superfamily [K09808]
- lolD (LLO_0594): outer membrane-specific lipoprotein transporter subunit; ATP-binding component of ABC superfamily [K09810; EC 7.6.2.-]
- ccmD (LLO_1967): heme exporter protein CcmD [K02196]
- ccmC (LLO_1968): heme exporter protein CcmC [K02195]
- ccmB (LLO_1969): heme exporter protein CcmB [K02194]
- ccmA (LLO_1970): heme exporter protein CcmA [K02193; EC 7.6.2.5]
- LLO_0422: Predicted membrane protein [K07091]
- LLO_0423: putative membrane protein [K11720]
- lptB (LLO_2027): putative lipopolysaccharide transport protein B: ATP-binding component of ABC superfamily [K06861; EC 7.5.2.5]
- ftsX (LLO_0375): putative cell division ABC transporter, permease protein FtsX [K09811]
- ftsE (LLO_0374): putative cell division ABC transporter, ATP-binding protein FtsE [K09812]
- msbA (LLO_1084): Lipid A export ATP-binding/permease protein MsbA [K11085; EC 7.5.2.6]
- LLO_2900: putative ABC transporter [K13409]
- LLO_1018: putative ABC transporter [K02471]

Name of this pathway: ABC transporters - Legionella longbeachae
KEGG pathway llo02010
Class: Environmental Information Processing > Membrane transport
